Gluconeogenesis in Paracoccus solventivorans

Class: Carbohydrate biosynthesis. Proteins placed by automatic annotation (unreviewed entries).

Member: glucose-6-phosphate isomerase (EC 5.3.1.9). Genes: pgi (SAMN05444389_103196, A0A1M7FRW0)
  alpha-D-glucose 6-phosphate = beta-D-fructose 6-phosphate [RHEA:11816]
Member: triose-phosphate isomerase (EC 5.3.1.1). Genes: tpiA (SAMN05444389_10295, A0A1M7EGL8)
  D-glyceraldehyde 3-phosphate = dihydroxyacetone phosphate [RHEA:18585]
Member: phosphoenolpyruvate carboxykinase (ATP) (EC 4.1.1.49). Genes: pckA (SAMN05444389_103185, A0A1M7FR63)
  oxaloacetate + ATP = phosphoenolpyruvate + ADP + CO2 [RHEA:18617]
